Pinene, camphor and geraniol degradation - Thauera aromatica
KEGG pathway tak00907
Organism: Thauera aromatica (Prokaryotes > Bacteria > Betaproteobacteria > Thauera)
Projected from a reference pathway through KEGG orthologs, so not all of it need apply to this organism.
Only part of this genome's gene assignments is listed here.
Class: Metabolism > Metabolism of terpenoids and polyketides

## Reactions
  7-Methyl-3-oxo-6-octenoyl-CoA => 5-Methylhex-4-enoyl-CoA. 7-Methyl-3-oxo-6-octenoyl-CoA + CoA <=> 5-Methylhex-4-enoyl-CoA + Acetyl-CoA (R08091, EC 2.3.1.16). Catalysed by acetyl-CoA acyltransferase: Tharo_0797, Tharo_2541.
  (2E)-5-Methylhexa-2,4-dienoyl-CoA => 3-Hydroxy-5-methylhex-4-enoyl-CoA. (2E)-5-Methylhexa-2,4-dienoyl-CoA + H2O <=> 3-Hydroxy-5-methylhex-4-enoyl-CoA (R08093, EC 4.2.1.17). Catalysed by enoyl-CoA hydratase: Tharo_0611, Tharo_1871.
  5-Methyl-3-oxo-4-hexenoyl-CoA => 3-Methylcrotonyl-CoA. 5-Methyl-3-oxo-4-hexenoyl-CoA + CoA <=> 3-Methylcrotonyl-CoA + Acetyl-CoA (R08095, EC 2.3.1.16). Catalysed by acetyl-CoA acyltransferase: Tharo_0797, Tharo_2541.
  cis-2-Methyl-5-isopropylhexa-2,5-dienoyl-CoA => 3-Hydroxy-2,6-dimethyl-5-methylene-heptanoyl-CoA. cis-2-Methyl-5-isopropylhexa-2,5-dienoyl-CoA + H2O <=> 3-Hydroxy-2,6-dimethyl-5-methylene-heptanoyl-CoA (R06411, EC 4.2.1.17). Catalysed by enoyl-CoA hydratase: Tharo_0611, Tharo_1871.
  trans-2-Methyl-5-isopropylhexa-2,5-dienoyl-CoA => 3-Hydroxy-2,6-dimethyl-5-methylene-heptanoyl-CoA. trans-2-Methyl-5-isopropylhexa-2,5-dienoyl-CoA + H2O <=> 3-Hydroxy-2,6-dimethyl-5-methylene-heptanoyl-CoA (R06412, EC 4.2.1.17). Catalysed by enoyl-CoA hydratase: Tharo_0611, Tharo_1871.
